rRNA processing

Organism: Mus musculus
Source: Reactome R-MMU-72312; GO: rRNA processing (GO:0006364)

Inferred computationally, by protein orthology, from the curated human pathway; names of forms and residue numbers follow that pathway's proteins.

PMID: 15193314, 19917616, 24490730, 20174677, 25590339, 11862453, 25346433, 21956940

Part of: Metabolism of RNA
Child pathways:
- rRNA processing in the nucleus and cytosol

Members (sub-pathways included) (176): A0A140T8U4, A0A2I3BPG9, Bms1, Bop1, Bud23, Bysl, C1d, Csnk1d, Csnk1e, Dcaf13, Ddx21, Ddx47, Ddx49, Ddx52, Dhx37, Dis3, Ebna1bp2, Emg1, Eri1, Exosc1, Exosc10, Exosc2, Exosc3, Exosc4, Exosc5, Exosc6, Exosc7, Exosc8, Exosc9, Fau, Fbl, Fcf1, Ftsj3, Gm6133, Gm6525, Gnl3, Heatr1, Imp3, Imp4, Isg20l2, Krr1, Las1l, Ltv1, Mphosph10, Mphosph6, Mtrex, Nip7, Nob1, Noc4l, Nol11, Nol6, Nol9, Nop14, Nop56, Nop58, Nucleolin, Pdcd11, Pelp1, Pes1, Pno1, Pwp2, Rcl1, Riok1, Riok2, Riok3, Rpl10, Rpl10a, Rpl10l, Rpl11, Rpl12, Rpl13, Rpl13a, Rpl14, Rpl15, Rpl18, Rpl18a, Rpl19, Rpl21, Rpl22, Rpl22l1, Rpl23, Rpl23a, Rpl24, Rpl26, Rpl27, Rpl27a, Rpl28, Rpl29, Rpl3, Rpl30, Rpl31, Rpl32, Rpl34, Rpl35, Rpl35a, Rpl36a, Rpl37, Rpl37a, Rpl38, Rpl39, Rpl39l, Rpl3l, Rpl4, Rpl5, Rpl6, Rpl7, Rpl8, Rpl9, Rplp0, Rplp1, Rplp2, Rpp14, Rpp21, Rpp25, Rpp30, Rpp38, Rpp40, Rps10, Rps11, Rps12, Rps13, Rps14, Rps15, Rps15a, Rps16, Rps17, Rps18, Rps19, Rps2, Rps20, Rps21, Rps23, Rps24, Rps25, Rps26, Rps27, Rps27l, Rps28, Rps29, Rps3, Rps3a1, Rps4x, Rps5, Rps6, Rps7, Rps8, Rps9, Rpsa, Rrp36, Rrp7a, Rrp9, Senp3, Snu13, Tbl3, Tex10, Tsr1, Uba52, Ubb, Utp11, Utp14a, Utp14b, Utp15, Utp18, Utp20, Utp25, Utp3, Utp4, Utp6, Wdr12, Wdr18, Wdr3, Wdr36, Wdr43, Wdr46, Wdr75, Xrn2